Organism: Aeromonas molluscorum 848. Proteins placed by automatic annotation (unreviewed entries).

Member: acyl phosphate:glycerol-3-phosphate acyltransferase (EC 2.3.1.275). Genes: plsY (G113_13473, R1F3U7)
  an acyl phosphate + sn-glycerol 3-phosphate = a 1-acyl-sn-glycero-3-phosphate + phosphate [RHEA:34075]
Member: phosphate acyltransferase (EC 2.3.1.274). Genes: plsX (G113_19391, R1GYM7)
  a fatty acyl-[ACP] + phosphate = an acyl phosphate + holo-[ACP] [RHEA:42292]

Pathway: phospholipid metabolism (lipid metabolism) in Aeromonas molluscorum 848.
